A KEGG organism pathway
Organism: Caballeronia insecticola (Prokaryotes > Bacteria > Betaproteobacteria > Caballeronia)
Derived from the reference map by orthology, which does not show that the pathway is active here.

[Genes]
* BRPE64_BCDS11410: SNARE associated Golgi protein-associated protein [K01115; EC 3.1.4.4]

This pathway is Endocytosis - Caballeronia insecticola.
KEGG pathway buo04144
Class: Cellular Processes > Transport and catabolism

Endocytosis is a mechanism for cells to remove ligands, nutrients, and plasma membrane (PM) proteins, and lipids from the cell surface, bringing them into the cell interior. Transmembrane proteins entering through clathrin-dependent endocytosis (CDE) have sequences in their cytoplasmic domains that bind to the APs (adaptor-related protein complexes) and enable their rapid removal from the PM. In addition to APs and clathrin, there are numerous accessory proteins including dynamin. Depending on the various proteins that enter the endosome membrane, these cargoes are sorted to distinct destinations. Some cargoes, such as nutrient receptors, are recycled back to the PM. Ubiquitylated membrane proteins, such as activated growth-factor receptors, are sorted into intraluminal vesicles and eventually end up in the lysosome lumen via multivesicular endosomes (MVEs). There are distinct mechanisms of clathrin-independent endocytosis (CIE) depending upon the cargo and the cell type.
